A KEGG organism pathway
Organism: Planococcus sp. Y42 (Prokaryotes > Bacteria > Bacilli > Planococcus)
Projected from a reference pathway through KEGG orthologs, so not all of it need apply to this organism.

[Reactions]
* 3-Oxoacyl-CoA <=> (3S)-3-Hydroxyacyl-CoA. (3S)-3-Hydroxyacyl-CoA + NAD+ <=> 3-Oxoacyl-CoA + NADH + H+ (R01778, EC 1.1.1.35). Catalysed by 3-hydroxyacyl-CoA dehydrogenase: B0X71_03905.
* 3-Oxohexanoyl-CoA <=> (S)-Hydroxyhexanoyl-CoA. (S)-Hydroxyhexanoyl-CoA + NAD+ <=> 3-Oxohexanoyl-CoA + NADH + H+ (R04748, EC 1.1.1.35). Catalysed by 3-hydroxyacyl-CoA dehydrogenase: B0X71_03905.
* 3-Oxooctanoyl-CoA <=> (S)-3-Hydroxyoctanoyl-CoA. (S)-3-Hydroxyoctanoyl-CoA + NAD+ <=> 3-Oxooctanoyl-CoA + NADH + H+ (R04745, EC 1.1.1.35). Catalysed by 3-hydroxyacyl-CoA dehydrogenase: B0X71_03905.
* 3-Oxodecanoyl-CoA <=> (S)-Hydroxydecanoyl-CoA. (S)-Hydroxydecanoyl-CoA + NAD+ <=> 3-Oxodecanoyl-CoA + NADH + H+ (R04743, EC 1.1.1.35). Catalysed by 3-hydroxyacyl-CoA dehydrogenase: B0X71_03905.
* 3-Oxododecanoyl-CoA <=> (S)-3-Hydroxydodecanoyl-CoA. (S)-3-Hydroxydodecanoyl-CoA + NAD+ <=> 3-Oxododecanoyl-CoA + NADH + H+ (R04741, EC 1.1.1.35). Catalysed by 3-hydroxyacyl-CoA dehydrogenase: B0X71_03905.
* 3-Oxotetradecanoyl-CoA <=> (S)-3-Hydroxytetradecanoyl-CoA. (S)-3-Hydroxytetradecanoyl-CoA + NAD+ <=> 3-Oxotetradecanoyl-CoA + NADH (R04739, EC 1.1.1.35). Catalysed by 3-hydroxyacyl-CoA dehydrogenase: B0X71_03905.
* 3-Oxopalmitoyl-CoA <=> (S)-3-Hydroxyhexadecanoyl-CoA. (S)-3-Hydroxyhexadecanoyl-CoA + NAD+ <=> 3-Oxopalmitoyl-CoA + NADH + H+ (R04737, EC 1.1.1.35). Catalysed by 3-hydroxyacyl-CoA dehydrogenase: B0X71_03905.

The pathway described above: Fatty acid elongation - Planococcus sp. Y42
KEGG pathway pmar00062
Class: Metabolism > Lipid metabolism
